Organism: Cinnamomum camphora. Proteins placed by automatic annotation (unreviewed entries).

Sub-pathway: isopentenyl diphosphate from 1-deoxy-D-xylulose 5-phosphate
Step 1 of 6: 1-deoxy-D-xylulose-5-phosphate reductoisomerase (EC 1.1.1.267). Genes: DXR (A0A1D8RA97)
  2-C-methyl-D-erythritol 4-phosphate + NADP(+) = 1-deoxy-D-xylulose 5-phosphate + NADPH + H(+) [RHEA:13717]

Pathway: isopentenyl diphosphate biosynthesis via DXP pathway (isoprenoid biosynthesis) in Cinnamomum camphora.
